Organism: Oryza sativa Japonica Group
Source: MapMan bin assignment (MapMan store resource 541)

Genes assigned to this bin (2):
- OsSPO11B (meiotic recombination protein SPO11-2-like)
- SPO11-1 (meiotic recombination protein SPO11-1)

MapMan bin: Cell division > meiotic recombination > meiotic double strand break initiation > meiotic topoisomerase-VI complex > component a/SPO11
Identifier: 13.3.2.1.1
Parent bin: Cell division > meiotic recombination > meiotic double strand break initiation > meiotic topoisomerase-VI complex
